RNA processing > RNA 3'-end processing > mRNA polyadenylation > Cleavage Factor I (CF-Im) complex > component CPFS6/CFIm68
Pisum sativum, MapMan bin assignment (PLAZA 5.0)

Identifier: 16.3.1.4.2
Parent bin: RNA processing > RNA 3'-end processing > mRNA polyadenylation > Cleavage Factor I (CF-Im) complex

Genes assigned to this bin (2):
- Psat5g168960
- Psat5g169000
